AMP biosynthesis via salvage pathway in Mycolicibacterium fluoranthenivorans

Class: Purine metabolism. Proteins placed by automatic annotation (unreviewed entries).

Sub-pathway: AMP from ADP
Step 1 of 1: adenylate kinase (EC 2.7.4.3). Genes: adk (FHU31_001365, A0A1G4WMW2)
  AMP + ATP = 2 ADP [RHEA:12973]

Sub-pathway: AMP from adenine
Step 1 of 1: adenine phosphoribosyltransferase (EC 2.4.2.7). Genes: apt (FHU31_002778, A0A7X5TZY5)
  AMP + diphosphate = 5-phospho-alpha-D-ribose 1-diphosphate + adenine [RHEA:16609]
